Peptidoglycan recycling in Pseudoroseicyclus aestuarii

Class: Cell wall biogenesis. Proteins placed by automatic annotation (unreviewed entries).

Member: anhydro-N-acetylmuramic acid kinase (EC 2.7.1.170). Genes: anmK (DFP88_101275, A0A318T0T7)
  1,6-anhydro-N-acetyl-beta-muramate + ATP + H2O = N-acetyl-D-muramate 6-phosphate + ADP + H(+) [RHEA:24952]
